Organism: Homo sapiens
Modification: phosphorylation
Evidence: text mining, prediction, high-throughput screens or automatic expansion of pathway diagrams; not curated as such by hand; the effect may be indirect

Proteins and sites reported downstream:
1. PRKDC: Ser2056 [Sparser; PMID 32832608]

Upstream protein: KAT5
Protein name: Histone acetyltransferase KAT5